Protein export - Methanococcoides burtonii
KEGG pathway mbu03060
Organism: Methanococcoides burtonii (Prokaryotes > Archaea > Methanobacteriota > Methanococcoides)
Derived from the reference map by orthology, which does not show that the pathway is active here.
Class: Genetic Information Processing > Folding, sorting and degradation

Genes:
  Mbur_0024: Preprotein translocase SecY subunit [K03076]
  Mbur_1987: Protein-export membrane protein secD [K03072]
  Mbur_1986: preprotein translocase SecF subunit [K03074]
  Mbur_0141: signal recognition particle SRP54 [K03106; EC 3.6.5.4]
  Mbur_0110: signal recognition docking protein FtsY [K03110]
  Mbur_1943: Preprotein translocase subunit secE [K07342]
  Mbur_2116: Ribonucleoprotein complex SRP, Srp19 subunit [K03105]
  Mbur_0974: sec-independent protein translocase [K03116]
  Mbur_1734: Peptidase S24-like protein [K13280; EC 3.4.21.89]
